Glycine, serine and threonine metabolism - Rickettsia australis
KEGG pathway rau00260
Organism: Rickettsia australis (Prokaryotes > Bacteria > Alphaproteobacteria > Rickettsia)
Projected from a reference pathway through KEGG orthologs, so not all of it need apply to this organism.
Class: Metabolism > Amino acid metabolism

Reactions
L-Aspartate => 4-Phospho-L-aspartate. ATP + L-Aspartate <=> ADP + 4-Phospho-L-aspartate (R00480, EC 2.7.2.4). Catalysed by aspartate kinase: MC5_02175.
4-Phospho-L-aspartate => L-Aspartate 4-semialdehyde. L-Aspartate 4-semialdehyde + Orthophosphate + NADP+ <=> 4-Phospho-L-aspartate + NADPH + H+ (R02291, EC 1.2.1.11). Catalysed by aspartate-semialdehyde dehydrogenase: MC5_05765.
Glycine <=> L-Serine. 5,10-Methylenetetrahydrofolate + Glycine + H2O <=> Tetrahydrofolate + L-Serine (R00945, EC 2.1.2.1). Catalysed by glycine hydroxymethyltransferase: glyA (MC5_02085).
Dihydrolipoylprotein => Lipoylprotein. Dihydrolipoylprotein + NAD+ <=> Lipoylprotein + NADH + H+ (R03815, EC 1.8.1.4). Catalysed by dihydrolipoyl dehydrogenase: MC5_04185, MC5_01640.
Glycine => 5-Aminolevulinate. Succinyl-CoA + Glycine <=> 5-Aminolevulinate + CoA + CO2 (R00830, EC 2.3.1.37). Catalysed by 5-aminolevulinate synthase: MC5_01295.
L-Serine => Phosphatidylserine. CDP-diacylglycerol + L-Serine <=> CMP + Phosphatidylserine (R01800, EC 2.7.8.8). Catalysed by CDP-diacylglycerol---serine O-phosphatidyltransferase: MC5_06335.
